# Coenzyme metabolism > iron-sulfur cluster assembly machinery > plastidial SUF system > assembly phase > SUF-SE sulfur transfer complex > component SUF-E1

Organism: Olea europaea
Source: MapMan bin assignment (PLAZA 5.0)

Genes assigned to this bin (2):
- Oeu053370.1
- Oeu049427.2

Identifier: 7.11.1.1.2.2
Parent bin: Coenzyme metabolism > iron-sulfur cluster assembly machinery > plastidial SUF system > assembly phase > SUF-SE sulfur transfer complex
